Oxidative phosphorylation - Aquarana catesbeiana (American bullfrog)
KEGG pathway acat00190
Organism: Aquarana catesbeiana (American bullfrog) (Eukaryotes > Animals > Amphibians > Anura)
Genes are placed on KEGG's reference pathway by orthology. The organism may not use every step.
Class: Metabolism > Energy metabolism

Reactions
  Succinate + Quinone => Fumarate + Hydroquinone. Quinone + Succinate <=> Hydroquinone + Fumarate (R02164, EC 1.3.5.1). Catalysed by succinate dehydrogenase (ubiquinone) iron-sulfur subunit: SDHB (141110272); succinate dehydrogenase (ubiquinone) cytochrome b560 subunit: SDHC (141116899), 141146773.
  Ubiquinone + NADH + H+ => Ubiquinol + NAD+. Ubiquinone + NADH + H+ + 4 H+ <=> Ubiquinol + NAD+ + 4 H+ (R11945, EC 7.1.1.2). Catalysed by NADH-ubiquinone oxidoreductase chain 1: ND1 (17427726); NADH-ubiquinone oxidoreductase chain 3: ND3 (17427723); NADH-ubiquinone oxidoreductase chain 4: ND4 (17427717); NADH-ubiquinone oxidoreductase chain 4L: ND4L (17427716); NADH-ubiquinone oxidoreductase chain 5: ND5 (17427718); NADH-ubiquinone oxidoreductase chain 6: ND6 (17427719); NADH dehydrogenase (ubiquinone) Fe-S protein 1: NDUFS1 (141146779); NADH dehydrogenase (ubiquinone) Fe-S protein 2: NDUFS2 (141116828); NADH dehydrogenase (ubiquinone) Fe-S protein 3: NDUFS3 (141112035); NADH dehydrogenase (ubiquinone) Fe-S protein 7: NDUFS7 (141106130); NADH dehydrogenase (ubiquinone) Fe-S protein 8: NDUFS8 (141106361); NADH dehydrogenase (ubiquinone) flavoprotein 1: NDUFV1 (141106342); NADH dehydrogenase (ubiquinone) flavoprotein 2: NDUFV2 (141145065), 141145925.
  Ubiquinone + Succinate <=> Ubiquinol + Fumarate (R13223, EC 1.3.5.1). Catalysed by succinate dehydrogenase (ubiquinone) iron-sulfur subunit: SDHB.

Other genes on the map
  UQCRFS1 (141112763): ubiquinol-cytochrome c reductase iron-sulfur subunit [K00411; EC 7.1.1.8]
  CYTB (17427720): ubiquinol-cytochrome c reductase cytochrome b subunit [K00412]
  CYC1 (141144074): ubiquinol-cytochrome c reductase cytochrome c1 subunit [K00413]
  UQCRC1 (141102827): ubiquinol-cytochrome c reductase core subunit 1 [K00414]
  UQCRC2 (141101751): ubiquinol-cytochrome c reductase core subunit 2 [K00415]
  UQCRQ (141132359): ubiquinol-cytochrome c reductase subunit 8 [K00418]
  UQCR10 (141144758): ubiquinol-cytochrome c reductase subunit 9 [K00419]
  UQCR11 (141147241): ubiquinol-cytochrome c reductase subunit 10 [K00420]
  PPA1 (141106123): inorganic pyrophosphatase [K01507; EC 3.6.1.1]
  PPA2 (141110481): inorganic pyrophosphatase [K01507; EC 3.6.1.1]
  ATP4A (141110332): H+/K+-exchanging ATPase subunit alpha [K01542; EC 7.2.2.19]
  ATP4B (141127784): H+/K+-exchanging ATPase subunit beta [K01543; EC 7.2.2.19]
  141110654: non-gastric H+/K+-exchanging ATPase [K01544; EC 7.2.2.19]
  ATP12A (141111322): non-gastric H+/K+-exchanging ATPase [K01544; EC 7.2.2.19]
  ATP8 (17427722): F-type H+-transporting ATPase subunit 8 [K02125]
  ATP6 (17427724): F-type H+-transporting ATPase subunit a [K02126]
  ATP5PB (141128453): F-type H+-transporting ATPase subunit b [K02127]
  ATP5MC2 (141127301): F-type H+-transporting ATPase subunit c [K02128]
  ATP5MC3 (141146970): F-type H+-transporting ATPase subunit c [K02128]
  ATP5MF (141146654): F-type H+-transporting ATPase subunit f [K02130]
  ATP5PF (141129204): F-type H+-transporting ATPase subunit 6 [K02131]
  ATP5F1B (141127447): F-type H+-transporting ATPase subunit beta [K02133; EC 7.1.2.2]
  ATP5F1D (141106360): F-type H+-transporting ATPase subunit delta [K02134]
  ATP5F1E (141114088): F-type H+-transporting ATPase subunit epsilon [K02135]
  ATP5F1C (141131785): F-type H+-transporting ATPase subunit gamma [K02136]
  ATP5PO (141129252): F-type H+-transporting ATPase subunit O [K02137]
  ATP5PD (141113205): F-type H+-transporting ATPase subunit d [K02138]
  ATP5MG (141110829): F-type H+-transporting ATPase subunit g [K02140]
  ATP6V1H (141145168): V-type proton ATPase subunit H isoform X1 [K02144]
  141116492: V-type H+-transporting ATPase subunit A [K02145; EC 7.1.2.2]
  ATP6V1A (141129422): V-type proton ATPase catalytic subunit A [K02145; EC 7.1.2.2]
  ATP6V0D1 (141112518): V-type proton ATPase subunit d 1 [K02146]
  ATP6V0D2 (141145328): V-type proton ATPase subunit d 2 [K02146]
  ATP6V1B1 (141120848): V-type proton ATPase subunit B, kidney isoform [K02147]
  ATP6V1B2 (141133110): V-type proton ATPase subunit B, brain isoform [K02147]
  ATP6V1C2 (141139364): V-type proton ATPase subunit C 2 [K02148]
  ATP6V1C1 (141145417): V-type proton ATPase subunit C 1 [K02148]
  141146076: V-type H+-transporting ATPase subunit C [K02148]
  ATP6V1D (141116874): V-type proton ATPase subunit D [K02149]
  ATP6V1E1 (141132757): V-type proton ATPase subunit E 1 [K02150]
  ATP6V1F (141131726): V-type proton ATPase subunit F [K02151]
  ATP6V1G3 (141103412): V-type proton ATPase subunit G 3 [K02152]
  ATP6V1G2 (141107600): V-type proton ATPase subunit G 2 [K02152]
  ATP6V1G1 (141108554): V-type proton ATPase subunit G 1 [K02152]
  ATP6V0E2 (141105610): V-type proton ATPase subunit e 2 [K02153]
  TCIRG1 (141106364): V-type proton ATPase 116 kDa subunit a 3 isoform X1 [K02154]
  ATP6V0A1 (141114593): V-type proton ATPase 116 kDa subunit a 1 isoform X1 [K02154]
  ATP6V0A4 (141132719): V-type proton ATPase 116 kDa subunit a 4 [K02154]
  ATP6V0A2 (141140431): V-type proton ATPase 116 kDa subunit a 2 isoform X1 [K02154]
  141127720: V-type H+-transporting ATPase 16kDa proteolipid subunit [K02155]
  ATP6V0C (141148846): V-type proton ATPase 16 kDa proteolipid subunit c [K02155]
  COX1 (17427715): cytochrome c oxidase subunit 1 [K02256; EC 7.1.1.9]
  COX10 (141113698): heme o synthase [K02257; EC 2.5.1.141]
  COX11 (141114479): cytochrome c oxidase assembly protein subunit 11 [K02258]
  COX15 (141105613): heme a synthase [K02259; EC 1.17.99.9]
  COX17 (141129399): cytochrome c oxidase assembly protein subunit 17 [K02260]
  COX3 (17427725): cytochrome c oxidase subunit 3 [K02262]
  COX4I1 (141112717): cytochrome c oxidase subunit 4 [K02263]
  COX4I2 (141113946): cytochrome c oxidase subunit 4 [K02263]
  141128504: cytochrome c oxidase subunit 4 [K02263]
  141144849: cytochrome c oxidase subunit 4 [K02263]
  COX5B (141106059): cytochrome c oxidase subunit 5b [K02265]
  COX6A1 (141142989): cytochrome c oxidase subunit 6a [K02266]
  141147469: cytochrome c oxidase subunit 6a [K02266]
  COX6B1 (141110389): cytochrome c oxidase subunit 6b [K02267]
  141127137: cytochrome c oxidase subunit 6c [K02268]
  COX6C (141145401): cytochrome c oxidase subunit 6c [K02268]
  141107813: cytochrome c oxidase subunit 7a [K02270]
  COX7A2 (141140052): cytochrome c oxidase subunit 7a [K02270]
  COX7A2L (141140907): cytochrome c oxidase subunit 7a [K02270]
  COX7B (141108860): cytochrome c oxidase subunit 7b [K02271]
  COX7C (141135882): cytochrome c oxidase subunit 7c [K02272]
  ATP6V0B (141103901): V-type proton ATPase 21 kDa proteolipid subunit c'' [K03661]
  ATP6AP1 (141108309): V-type proton ATPase subunit S1 [K03662]
  141131941: V-type H+-transporting ATPase S1 subunit [K03662]
  NDUFS4 (141133170): NADH dehydrogenase (ubiquinone) Fe-S protein 4 [K03937]
  NDUFS5 (141128192): NADH dehydrogenase (ubiquinone) Fe-S protein 5 [K03938]
  NDUFS6 (141144774): NADH dehydrogenase (ubiquinone) Fe-S protein 6 [K03939]
  NDUFA1 (141108096): NADH dehydrogenase (ubiquinone) 1 alpha subcomplex subunit 1 [K03945]
  NDUFA2 (141132474): NADH dehydrogenase (ubiquinone) 1 alpha subcomplex subunit 2 [K03946]
  NDUFA3 (141110744): NADH dehydrogenase (ubiquinone) 1 alpha subcomplex subunit 3 [K03947]
  COXFA4 (141110392): NADH dehydrogenase (ubiquinone) 1 alpha subcomplex subunit 4 [K03948]
  NDUFA5 (141131939): NADH dehydrogenase (ubiquinone) 1 alpha subcomplex subunit 5 [K03949]
  NDUFA6 (141103357): NADH dehydrogenase (ubiquinone) 1 alpha subcomplex subunit 6 [K03950]
  NDUFA7 (141104754): NADH dehydrogenase (ubiquinone) 1 alpha subcomplex subunit 7 [K03951]
  NDUFA8 (141108756): NADH dehydrogenase (ubiquinone) 1 alpha subcomplex subunit 8 [K03952]
  NDUFA9 (141132668): NADH dehydrogenase (ubiquinone) 1 alpha subcomplex subunit 9 [K03953]
  NDUFA10 (141146901): NADH dehydrogenase (ubiquinone) 1 alpha subcomplex subunit 10 [K03954]
  NDUFAB1 (141148782): NADH dehydrogenase (ubiquinone) 1 alpha/beta subcomplex 1, acyl-carrier protein [K03955]
  NDUFA11 (141107907): NADH dehydrogenase (ubiquinone) 1 alpha subcomplex subunit 11 [K03956]
  NDUFB1 (141117079): NADH dehydrogenase (ubiquinone) 1 beta subcomplex subunit 1 [K03957]
  NDUFB2 (141132890): NADH dehydrogenase (ubiquinone) 1 beta subcomplex subunit 2 [K03958]
  NDUFB3 (141146735): NADH dehydrogenase (ubiquinone) 1 beta subcomplex subunit 3 [K03959]
  NDUFB4 (141129464): NADH dehydrogenase (ubiquinone) 1 beta subcomplex subunit 4 [K03960]
  NDUFB5 (141139787): NADH dehydrogenase (ubiquinone) 1 beta subcomplex subunit 5 [K03961]
  NDUFB6 (141101710): NADH dehydrogenase (ubiquinone) 1 beta subcomplex subunit 6 [K03962]
  NDUFB7 (141111852): NADH dehydrogenase (ubiquinone) 1 beta subcomplex subunit 7 [K03963]
  NDUFB8 (141106133): NADH dehydrogenase (ubiquinone) 1 beta subcomplex subunit 8 [K03964]
  NDUFB9 (141145493): NADH dehydrogenase (ubiquinone) 1 beta subcomplex subunit 9 [K03965]
  NDUFB10 (141148745): NADH dehydrogenase (ubiquinone) 1 beta subcomplex subunit 10 [K03966]
  NDUFC2 (141126816): NADH dehydrogenase (ubiquinone) 1 subunit C2 [K03968]
  CYCS (141144432): cytochrome c [K08738]
  141146956: cytochrome c [K08738]
  NDUFB11 (141108426): NADH dehydrogenase (ubiquinone) 1 beta subcomplex subunit 11 [K11351]
  NDUFA12 (141132115): NADH dehydrogenase (ubiquinone) 1 alpha subcomplex subunit 12 [K11352]
  NDUFA13 (141103090): NADH dehydrogenase (ubiquinone) 1 alpha subcomplex subunit 13 [K11353]

Modules complete in this genome
  NADH dehydrogenase (ubiquinone) Fe-S protein/flavoprotein complex, mitochondria (M00143)
  NADH dehydrogenase (ubiquinone) 1 alpha subcomplex (M00146)
  Cytochrome bc1 complex respiratory unit (M00151)
  V-type ATPase, eukaryotes (M00160)
